MapMan bin: Protein homeostasis > ubiquitin-proteasome system > ubiquitin-fold protein conjugation > SUMO conjugation (sumoylation) > SUMO activating E1 heterodimer > small component SAE1
Species: Salvia bowleyana
Database: MapMan bin assignment (PLAZA 5.0)
Identifier: 19.2.2.2.2.1
Parent bin: Protein homeostasis > ubiquitin-proteasome system > ubiquitin-fold protein conjugation > SUMO conjugation (sumoylation) > SUMO activating E1 heterodimer

Genes assigned to this bin (2):
- SalBow5G5364
- SalBow5G3630
